A KEGG organism pathway
Organism: Penaeus chinensis (fleshy prawn) (Eukaryotes > Animals > other Arthropods > Crustaceans)
Genes are placed on KEGG's reference pathway by orthology. The organism may not use every step.

Reaction sequence 1
1) Acetyl-CoA + Oxaloacetate <=> Citrate. Citrate + CoA <=> Acetyl-CoA + H2O + Oxaloacetate (R00351, EC 2.3.3.1). Catalysed by citrate synthase: kdn (125046371).
2) Citrate <=> Isocitrate. Citrate <=> cis-Aconitate + H2O (R01325, EC 4.2.1.3). Catalysed by aconitate hydratase: 125044203, 125044656. Then: Isocitrate <=> cis-Aconitate + H2O (R01900, EC 4.2.1.3). Catalysed by aconitate hydratase: 125044203, 125044656. Alternatively: Citrate <=> Isocitrate (R01324, EC 4.2.1.3). Catalysed by aconitate hydratase: 125044203, 125044656.
3) Isocitrate => 2-Oxoglutarate. Isocitrate + NADP+ <=> Oxalosuccinate + NADPH + H+ (R01899, EC 1.1.1.42). Catalysed by isocitrate dehydrogenase: Idh (125034236), 125042110. Then: Oxalosuccinate <=> 2-Oxoglutarate + CO2 (R00268, EC 1.1.1.42). Catalysed by isocitrate dehydrogenase: Idh, 125042110. Alternatively: Isocitrate + NADP+ <=> 2-Oxoglutarate + CO2 + NADPH + H+ (R00267, EC 1.1.1.42). Catalysed by isocitrate dehydrogenase: Idh, 125042110. Alternatively: Isocitrate + NAD+ <=> 2-Oxoglutarate + CO2 + NADH + H+ (R00709, EC 1.1.1.41). Catalysed by isocitrate dehydrogenase (NAD+): Idh3a (125033555), Idh3g (125035786), Idh3b (125045893).
4) 2-Oxoglutarate + Enzyme N6-(lipoyl)lysine => [Dihydrolipoyllysine-residue succinyltransferase] S-succinyldihydrolipoyllysine. 2-Oxoglutarate + Thiamin diphosphate <=> 3-Carboxy-1-hydroxypropyl-ThPP + CO2 (R00621, EC 1.2.4.2). Catalysed by 2-oxoglutarate dehydrogenase E1 component: Nc73EF (125040975). Then: 3-Carboxy-1-hydroxypropyl-ThPP + Enzyme N6-(lipoyl)lysine <=> [Dihydrolipoyllysine-residue succinyltransferase] S-succinyldihydrolipoyllysine + Thiamin diphosphate (R03316, EC 1.2.4.2). Catalysed by 2-oxoglutarate dehydrogenase E1 component: Nc73EF. Alternatively: 2-Oxoglutarate + Enzyme N6-(lipoyl)lysine <=> [Dihydrolipoyllysine-residue succinyltransferase] S-succinyldihydrolipoyllysine + CO2 (R01700, EC 1.2.4.2). Catalysed by 2-oxoglutarate dehydrogenase E1 component: Nc73EF.
5) [Dihydrolipoyllysine-residue succinyltransferase] S-succinyldihydrolipoyllysine <=> Succinyl-CoA + Enzyme N6-(dihydrolipoyl)lysine. Succinyl-CoA + Enzyme N6-(dihydrolipoyl)lysine <=> CoA + [Dihydrolipoyllysine-residue succinyltransferase] S-succinyldihydrolipoyllysine (R02570, EC 2.3.1.61). Catalysed by 2-oxoglutarate dehydrogenase E2 component (dihydrolipoamide succinyltransferase): 125034707.
6) Enzyme N6-(dihydrolipoyl)lysine <=> Enzyme N6-(lipoyl)lysine. Enzyme N6-(dihydrolipoyl)lysine + NAD+ <=> Enzyme N6-(lipoyl)lysine + NADH + H+ (R07618, EC 1.8.1.4). Catalysed by dihydrolipoyl dehydrogenase: 125044362.
7) Succinyl-CoA <=> Succinate. GTP + Succinate + CoA <=> GDP + Orthophosphate + Succinyl-CoA (R00432, EC 6.2.1.4). Catalysed by succinyl-CoA synthetase alpha subunit: Scsalpha1 (125037431); succinyl-CoA synthetase beta subunit: ScsbetaG (125039914), ScsbetaA (125043250). Alternatively: ITP + Succinate + CoA <=> IDP + Orthophosphate + Succinyl-CoA (R00727, EC 6.2.1.4). Catalysed by succinyl-CoA synthetase alpha subunit: Scsalpha1; succinyl-CoA synthetase beta subunit: ScsbetaG, ScsbetaA.
8) Succinate <=> Fumarate. Quinone + Succinate <=> Hydroquinone + Fumarate (R02164, EC 1.3.5.1). Catalysed by succinate dehydrogenase (ubiquinone) flavoprotein subunit: SdhA (125032953); succinate dehydrogenase (ubiquinone) iron-sulfur subunit: SdhB (125031734); succinate dehydrogenase (ubiquinone) cytochrome b560 subunit: 125040012; succinate dehydrogenase (ubiquinone) membrane anchor subunit: SdhD (125032399).
9) Fumarate <=> (S)-Malate. (S)-Malate <=> Fumarate + H2O (R01082, EC 4.2.1.2). Catalysed by fumarate hydratase, class II: 125043480.
10) (S)-Malate <=> Oxaloacetate. (S)-Malate + NAD+ <=> Oxaloacetate + NADH + H+ (R00342, EC 1.1.1.37). Catalysed by malate dehydrogenase: Mdh1 (125047978); malate dehydrogenase: Mdh2 (125046792).

Reaction sequence 2
1) Pyruvate + Thiamin diphosphate => 2-(alpha-Hydroxyethyl)thiamine diphosphate. Pyruvate + Thiamin diphosphate <=> 2-(alpha-Hydroxyethyl)thiamine diphosphate + CO2 (R00014, EC 1.2.4.1). Catalysed by pyruvate dehydrogenase E1 component subunit alpha: 125047811; pyruvate dehydrogenase E1 component subunit beta: Pdhb (125032734).
2) 2-(alpha-Hydroxyethyl)thiamine diphosphate + Enzyme N6-(lipoyl)lysine <=> [Dihydrolipoyllysine-residue acetyltransferase] S-acetyldihydrolipoyllysine + Thiamin diphosphate (R03270, EC 1.2.4.1). Catalysed by pyruvate dehydrogenase E1 component subunit alpha: 125047811; pyruvate dehydrogenase E1 component subunit beta: Pdhb.
3) [Dihydrolipoyllysine-residue acetyltransferase] S-acetyldihydrolipoyllysine <=> Acetyl-CoA + Enzyme N6-(dihydrolipoyl)lysine. Acetyl-CoA + Enzyme N6-(dihydrolipoyl)lysine <=> CoA + [Dihydrolipoyllysine-residue acetyltransferase] S-acetyldihydrolipoyllysine (R02569, EC 2.3.1.12). Catalysed by pyruvate dehydrogenase E2 component (dihydrolipoyllysine-residue acetyltransferase): muc (125043463).
  Alternative to steps 1-3: Pyruvate => Acetyl-CoA. Pyruvate + CoA + NAD+ <=> Acetyl-CoA + CO2 + NADH + H+ (R00209, EC 1.2.1.104). Catalysed by pyruvate dehydrogenase E1 component subunit alpha: 125047811; pyruvate dehydrogenase E1 component subunit beta: Pdhb; dihydrolipoyl dehydrogenase: 125044362; pyruvate dehydrogenase E2 component (dihydrolipoyllysine-residue acetyltransferase): muc.
4) Enzyme N6-(dihydrolipoyl)lysine <=> Enzyme N6-(lipoyl)lysine. Reaction R07618 (125044362), as in step 6 of reaction sequence 1.

Further reactions
  Acetyl-CoA + Oxaloacetate <=> Citrate. ATP + Citrate + CoA <=> ADP + Orthophosphate + Acetyl-CoA + Oxaloacetate (R00352, EC 2.3.3.8). Catalysed by ATP citrate (pro-S)-lyase: ATPCL (125037371).
  Oxaloacetate => Phosphoenolpyruvate. GTP + Oxaloacetate <=> GDP + Phosphoenolpyruvate + CO2 (R00431, EC 4.1.1.32). Catalysed by phosphoenolpyruvate carboxykinase (GTP): 125029392, 125029395, 125029418.
  Oxaloacetate => Phosphoenolpyruvate. ITP + Oxaloacetate <=> IDP + Phosphoenolpyruvate + CO2 (R00726, EC 4.1.1.32). Catalysed by phosphoenolpyruvate carboxykinase (GTP): 125029392, 125029395, 125029418.
  Pyruvate => Oxaloacetate. ATP + Pyruvate + HCO3- <=> ADP + Orthophosphate + Oxaloacetate (R00344, EC 6.4.1.1). Catalysed by pyruvate carboxylase: PCB (125043401).

Other genes on the map
  125038199: pyruvate dehydrogenase protein X component-like isoform X1 [K13997]

Name of this pathway: Citrate cycle (TCA cycle) - Penaeus chinensis (fleshy prawn)
KEGG pathway pchn00020
Class: Metabolism > Carbohydrate metabolism

Modules complete in this genome
  Citrate cycle, first carbon oxidation, oxaloacetate => 2-oxoglutarate (M00010)
  Citrate cycle, second carbon oxidation, 2-oxoglutarate => oxaloacetate (M00011)
  Gluconeogenesis, oxaloacetate => fructose-6P (M00003)
  Citrate cycle (TCA cycle, Krebs cycle) (M00009)
  Pyruvate oxidation, pyruvate => acetyl-CoA (M00307)
